Pyrroloquinoline quinone biosynthesis in Azospirillum lipoferum 4B

Class: Cofactor biosynthesis. Proteins placed by automatic annotation (unreviewed entries).

Member: pyrroloquinoline-quinone synthase (EC 1.3.3.11). Genes: pqqC (AZOLI_p30588, G7ZFN2)
  6-(2-amino-2-carboxyethyl)-7,8-dioxo-1,2,3,4,7,8-hexahydroquinoline-2,4-dicarboxylate + 3 O2 = pyrroloquinoline quinone + 2 H2O2 + 2 H2O + H(+) [RHEA:10692]
Member: PqqA peptide cyclase (EC 1.21.98.4). Genes: pqqE (AZOLI_p30586, G7ZFN0)
  [PQQ precursor protein] + S-adenosyl-L-methionine = E-Y cross-linked-[PQQ precursor protein] + 5'-deoxyadenosine + L-methionine + H(+) [RHEA:56836]
Other members. Genes: pqqA2 (AZOLI_p10697, G7ZAQ8), pqqB (AZOLI_p30589, G7ZEV0), pqqA1 (AZOLI_p30590, G7ZEV1), pqqD (AZOLI_p30587, G7ZFN1)
